Organism: Salix purpurea
Source: PlantRegMap
Method: promoter scan with the factor's binding motif, no further support

Genes with the motif in their promoter (126):
SapurV1A.0001s2520, SapurV1A.0005s0230, SapurV1A.0006s0370, SapurV1A.0006s0810, SapurV1A.0007s0230, SapurV1A.0010s0540, SapurV1A.0010s0720, SapurV1A.0013s1170, SapurV1A.0015s0480, SapurV1A.0016s0180, SapurV1A.0016s1160, SapurV1A.0017s1120, SapurV1A.0018s0890, SapurV1A.0019s0520, SapurV1A.0022s0160, SapurV1A.0024s0210, SapurV1A.0030s0040, SapurV1A.0033s0610, SapurV1A.0037s0330, SapurV1A.0038s0440, SapurV1A.0044s0040, SapurV1A.0046s0400, SapurV1A.0047s0220, SapurV1A.0056s0670, SapurV1A.0057s0570,
SapurV1A.0069s0440, SapurV1A.0071s0110, SapurV1A.0071s0500, SapurV1A.0072s0450, SapurV1A.0076s0260, SapurV1A.0092s0450, SapurV1A.0095s0640, SapurV1A.0098s0060, SapurV1A.0119s0340, SapurV1A.0120s0110, SapurV1A.0127s0220, SapurV1A.0133s0030, SapurV1A.0139s0080, SapurV1A.0151s0380, SapurV1A.0152s0520, SapurV1A.0155s0130, SapurV1A.0157s0160, SapurV1A.0169s0050, SapurV1A.0192s0150, SapurV1A.0192s0160, SapurV1A.0200s0340, SapurV1A.0209s0160, SapurV1A.0228s0220, SapurV1A.0230s0330, SapurV1A.0235s0060,
SapurV1A.0242s0300, SapurV1A.0251s0230, SapurV1A.0268s0110, SapurV1A.0269s0150, SapurV1A.0272s0170, SapurV1A.0273s0110, SapurV1A.0279s0350, SapurV1A.0291s0080, SapurV1A.0295s0030, SapurV1A.0359s0200, SapurV1A.0360s0070, SapurV1A.0372s0290, SapurV1A.0377s0090, SapurV1A.0382s0010, SapurV1A.0387s0190, SapurV1A.0391s0050, SapurV1A.0458s0070, SapurV1A.0460s0230, SapurV1A.0464s0230, SapurV1A.0465s0230, SapurV1A.0477s0230, SapurV1A.0485s0050, SapurV1A.0490s0290, SapurV1A.0502s0240, SapurV1A.0504s0050,
SapurV1A.0514s0270, SapurV1A.0523s0070, SapurV1A.0533s0130, SapurV1A.0537s0030, SapurV1A.0542s0180, SapurV1A.0544s0020, SapurV1A.0550s0160, SapurV1A.0550s0170, SapurV1A.0550s0180, SapurV1A.0566s0200, SapurV1A.0568s0030, SapurV1A.0576s0060, SapurV1A.0602s0030, SapurV1A.0619s0080, SapurV1A.0638s0030, SapurV1A.0675s0010, SapurV1A.0679s0170, SapurV1A.0718s0050, SapurV1A.0726s0110, SapurV1A.0802s0030, SapurV1A.0854s0090, SapurV1A.0881s0110, SapurV1A.0921s0100, SapurV1A.0927s0070, SapurV1A.0958s0080,
SapurV1A.0961s0030, SapurV1A.0976s0110, SapurV1A.0994s0090, SapurV1A.1078s0080, SapurV1A.1087s0070, SapurV1A.1087s0090, SapurV1A.1125s0080, SapurV1A.1158s0050, SapurV1A.1173s0060, SapurV1A.1285s0100, SapurV1A.1360s0110, SapurV1A.1363s0020, SapurV1A.1519s0010, SapurV1A.1536s0020, SapurV1A.1621s0020, SapurV1A.1647s0020, SapurV1A.1793s0010, SapurV1A.1798s0050, SapurV1A.2162s0010, SapurV1A.2389s0050, SapurV1A.2583s0010, SapurV1A.2906s0010, SapurV1A.2994s0020, SapurV1A.3052s0020, SapurV1A.3197s0020,
SapurV1A.4705s0010

Regulon: SapurV1A.0151s0080 targets
